Organism: Nocardioides dokdonensis FR1436. Proteins placed by automatic annotation (unreviewed entries).

Member: 5-amino-6-(D-ribitylamino)uracil--L-tyrosine 4-hydroxyphenyl transferase (EC 2.5.1.147); 7,8-didemethyl-8-hydroxy-5-deazariboflavin synthase (EC 4.3.1.32). Genes: mqnE (I601_0314, A0A1A9GEQ7)
  5-amino-6-(D-ribitylamino)uracil + L-tyrosine + S-adenosyl-L-methionine = 5-amino-5-(4-hydroxybenzyl)-6-(D-ribitylimino)-5,6-dihydrouracil + 2-iminoacetate + 5'-deoxyadenosine + L-methionine + H(+) [RHEA:55200]
  5-amino-5-(4-hydroxybenzyl)-6-(D-ribitylimino)-5,6-dihydrouracil + S-adenosyl-L-methionine = 7,8-didemethyl-8-hydroxy-5-deazariboflavin + 5'-deoxyadenosine + L-methionine + NH4(+) + H(+) [RHEA:55204]

Pathway: coenzyme F0 biosynthesis (cofactor biosynthesis) in Nocardioides dokdonensis FR1436.
